indole-3-acetate activation I

Organism: Miscanthus sinensis
Source: MsinensisCyc enzyme list, placed on PMN pathways by enzyme name (computationally predicted pathway/genome database)

Steps:
1. indole-3-acetyl-L-leucine + H2O => (indol-3-yl)acetate + L-leucine (EC 3.5.1; RXN-2982)
   enzyme: indole-3-acetyl-L-leucine hydrolase, encoded by Misin02G007900, Misin04G095400, Misin04G095500, Misin04G095300, Misin02G007800, Misin03G062900, Misin14G047800, Misin03G063000, MisinT458900
2. indole-3-acetyl-L-alanine + H2O => (indol-3-yl)acetate + L-alanine (EC 3.5.1; RXN-2981)
   enzyme: indole-3-acetyl-L-alanine hydrolase, encoded by Misin19G250000, Misin18G241800

Genes (11): Misin02G007900, Misin04G095400, Misin04G095500, Misin04G095300, Misin02G007800, Misin03G062900, Misin14G047800, Misin03G063000, MisinT458900, Misin19G250000, Misin18G241800

Identifier: PWY-1822
Synonyms: IAA biosynthesis from amide-conjugates; IAA biosynthesis from conjugates; IAA deconjugation; indole-3-acetic acid biosynthesis from conjugates; indole-3-acetic acid biosynthesis from amide-conjugates; IAA activation I
Pathway class: Metabolite Activation
Evidence in the reference record: experimental
References: PMID 7792599, 10072397

Summary (from the reference record of this pathway):
In addition to de novo synthesis, IAA could be released from its conjugates. In Arabidopsis, the naturally occurring IAA amide conjugates, IAA-leu and IAA-ala have been reported hydrolyzed to release free IAA.
